EMBL GEMs Flavobacterium indicum GPTSA100 9 DSM 17447: Cofactor and Prosthetic Group Biosynthesis
Organism: Flavobacterium indicum GPTSA100 9 DSM 17447
96 reactions and 80 genes.
The model file names no subsystems; reactions are grouped by the subsystem or pathway that their identifiers have in BiGG, VMH, KEGG or MetaCyc, so a group may be only a fragment of its pathway.

- Chorismate + L-Glutamine => 4-amino-4-deoxychorismate + L-Glutamate in the cytosol. 4-amino-4-deoxychorismate synthase (EC 2.6.1.85), encoded by WP_014388396.1 or (WP_014388396.1 and WP_014388539.1).
- 4-amino-4-deoxychorismate => 4-Aminobenzoate + H+ + Pyruvate in the cytosol. 4-aminobenzoate synthase (EC 4.1.3.38), encoded by WP_014387846.1 or WP_014388396.1 or WP_014388584.1.
- 4-Aminobenzoate + 6-hydroxymethyl-dihydropterin pyrophosphate => Dihydropteroate + Diphosphate in the cytosol. Dihydropteroate synthase (EC 2.5.1.15), encoded by WP_041251982.1.
- ATP + Dihydropteroate + L-Glutamate => ADP + 7,8-Dihydrofolate + H+ + Phosphate in the cytosol. Dihydrofolate synthase (EC 6.3.2.17), encoded by WP_014387867.1 or WP_041251982.1.
- 7,8-Dihydrofolate + H+ + NADPH <=> NADP+ + 5,6,7,8-Tetrahydrofolate in the cytosol. Dihydrofolate reductase (EC 1.5.1.3), encoded by WP_014387610.1.
- Glyceraldehyde 3-phosphate + H+ + Pyruvate => CO2 + 1-deoxy-D-xylulose 5-phosphate in the cytosol. 1-deoxy-D-xylulose 5-phosphate synthase (EC 2.2.1.7), encoded by WP_014387534.1.
- 1-deoxy-D-xylulose 5-phosphate + NAD+ + O-Phospho-4-hydroxy-L-threonine => CO2 + H+ + 2 H2O + NADH + Pyridoxine 5'-phosphate + Phosphate in the cytosol. Pyridoxine 5'-phosphate synthase, encoded by WP_014389592.1 or (WP_014387522.1 and WP_014389592.1).
- O2 + Pyridoxine 5'-phosphate => Hydrogen peroxide + Pyridoxal 5'-phosphate in the cytosol. Pyridoxine 5'-phosphate oxidase (EC 1.4.3.5), encoded by WP_041252033.1.
- D-Alanine + Pyridoxal 5'-phosphate => Pyridoxamine 5'-phosphate + Pyruvate in the cytosol. D-alanine transaminase, encoded by WP_014388225.1.
- H2O + Pyridoxamine 5'-phosphate => Phosphate + Pyridoxamine in the cytosol. Hypothetical enyme (EC 3.1.3.74), no gene assigned.
- H2O + O2 + Pyridoxamine 5'-phosphate => Hydrogen peroxide + Ammonium + Pyridoxal 5'-phosphate in the cytosol. Pyridoxamine 5'-phosphate oxidase (EC 1.4.3.5), encoded by WP_041252033.1.
- L-Alanine + Pyridoxal 5'-phosphate => Pyridoxamine 5'-phosphate + Pyruvate in the cytosol. Alanine transaminase, encoded by WP_014388225.1.
- H2O + Pyridoxine 5'-phosphate => Phosphate + Pyridoxine in the cytosol. Pyridoxine 5-phosphate phosphatase (EC 3.1.3.74), no gene assigned.
- ATP + L-Glutamate + TRNA (Glu) => AMP + L-Glutamyl-tRNA(Glu) + Diphosphate in the cytosol. Glutamyl-tRNA synthetase (EC 6.1.1.24), encoded by WP_014387168.1.
- L-Glutamyl-tRNA(Glu) + H+ + NADPH => L-Glutamate 1-semialdehyde + NADP+ + TRNA (Glu) in the cytosol. Glutamyl-tRNA reductase (EC 1.2.1.70), encoded by WP_014387281.1.
- L-Glutamate 1-semialdehyde <=> 5-Amino-4-oxopentanoate in the cytosol. Glutamate-1-semialdehyde aminotransferase (EC 5.4.3.8), encoded by WP_014389227.1.
- 2 5-Amino-4-oxopentanoate => H+ + 2 H2O + Porphobilinogen in the cytosol. Porphobilinogen synthase (EC 4.2.1.24), encoded by WP_014387275.1.
- H2O + 4 Porphobilinogen => Hydroxymethylbilane + 4 Ammonium in the cytosol. Hydroxymethylbilane synthase (EC 4.3.1.8), encoded by WP_014387280.1.
- Hydroxymethylbilane => H2O + Uroporphyrinogen III in the cytosol. Uroporphyrinogen-III synthase (EC 4.2.1.75), no gene assigned.
- 4 H+ + Uroporphyrinogen III => 4 CO2 + Coproporphyrinogen III in the cytosol. Uroporphyrinogen decarboxylase (uroporphyrinogen III) (EC 4.1.1.37), encoded by WP_014387278.1.
- Coproporphyrinogen III + 2 H+ + O2 => 2 CO2 + 2 H2O + Protoporphyrinogen IX in the cytosol. Coproporphyrinogen oxidase (O2 required) (EC 1.3.3.3), encoded by WP_014387277.1 or WP_014389476.1.
- 1.5 O2 + Protoporphyrinogen IX => 3 H2O + Protoporphyrin in the cytosol. Protoporphyrinogen oxidase (aerobic) (EC 1.3.3.4), encoded by WP_014387290.1 or WP_014387856.1.
- Fe2+ + Protoporphyrin => 2 H+ + Protoheme in the cytosol. Ferrochelatase (EC 4.99.1.1), encoded by WP_014387289.1.
- Farnesyl diphosphate + H2O + Protoheme => Heme O + Diphosphate in the cytosol. Heme O synthase (EC 2.5.1.-), encoded by WP_041251954.1.
- 2 S-Adenosyl-L-methionine + Coproporphyrinogen III => 2 CO2 + 2 5'-Deoxyadenosine + 2 L-Methionine + Protoporphyrinogen IX in the cytosol. Oxygen Independent coproporphyrinogen-III oxidase (EC 1.3.99.22), encoded by WP_014388263.1.
- 5'-Deoxyadenosine + H2O => 5'-deoxyribose + Adenine in the cytosol. 5'-deoxyadenosine nuclosidase, no gene assigned.
- L-Glutamate + 2-Oxo-3-hydroxy-4-phosphobutanoate <=> 2-Oxoglutarate + O-Phospho-4-hydroxy-L-threonine in the cytosol. O-Phospho-4-hydroxy-L-threonine:2-oxoglutarate aminotransferase (EC 2.6.1.52), no gene assigned.
- 2-Oxoglutarate + H+ + Thiamine diphosphate => CO2 + Succinate semialdehyde-thiamin diphosphate anion in the cytosol. 2-oxoglutarate decarboxylase (EC 4.1.1.71), no gene assigned.
- Isochorismate + Succinate semialdehyde-thiamin diphosphate anion => 2-Succinyl-6-hydroxy-2,4-cyclohexadiene-1-carboxylate + Pyruvate + Thiamine diphosphate in the cytosol. 2-succinyl-6-hydroxy-2,4-cyclohexadiene 1-carboxylate synthase, encoded by WP_014389057.1.
- 2-Succinyl-6-hydroxy-2,4-cyclohexadiene-1-carboxylate => H2O + O-Succinylbenzoate in the cytosol. O-succinylbenzoate-CoA synthase (EC 4.2.1.113), encoded by WP_014388347.1.
- ATP + CoA + O-Succinylbenzoate => AMP + Diphosphate + O-Succinylbenzoyl-CoA in the cytosol. O-succinylbenzoate-CoA ligase (EC 6.2.1.26), encoded by WP_014388195.1.
- O-Succinylbenzoyl-CoA => CoA + 1,4-Dihydroxy-2-naphthoate in the cytosol. Naphthoate synthase (EC 4.1.3.36), encoded by WP_014388340.1.
- 1,4-Dihydroxy-2-naphthoate + All-trans-Octaprenyl diphosphate => 2-Demethylmenaquinone 8 + CO2 + H+ + Diphosphate in the cytosol. 1,4-dihydroxy-2-naphthoate octaprenyltransferase, encoded by WP_014388344.1.
- 2-Demethylmenaquinone 8 + S-Adenosyl-L-methionine => S-Adenosyl-L-homocysteine + H+ + Menaquinone 8 in the cytosol. S-adenosylmethione:2-demethylmenaquinone methyltransferase, encoded by WP_014389398.1.
- 1,4-Dihydroxy-2-naphthoate + H+ + All-trans-Octaprenyl diphosphate => 2-Demethylmenaquinol 8 + CO2 + Diphosphate in the cytosol. 1,4-dihydroxy-2-naphthoate octaprenyltransferase (EC 2.5.1.74), encoded by WP_014388344.1.
- 2-Demethylmenaquinol 8 + S-Adenosyl-L-methionine => S-Adenosyl-L-homocysteine + H+ + Menaquinol 8 in the cytosol. S-adenosylmethione:2-demthylmenaquinole methyltransferase (menaquinone 8) (EC 2.1.1.163), encoded by WP_014387611.1 or WP_014388762.1 or WP_014389398.1.
- L-Aspartate + H+ => Beta-Alanine + CO2 in the cytosol. Aspartate 1-decarboxylase (EC 4.1.1.15), encoded by WP_014389542.1 or WP_014389731.1.
- Beta-Alanine + ATP + (R)-Pantoate => AMP + H+ + (R)-Pantothenate + Diphosphate in the cytosol. Pantothenate synthase (EC 6.3.2.1), encoded by WP_014389541.1.
- ATP + (R)-Pantothenate => D-4'-Phosphopantothenate + ADP + H+ in the cytosol. Pantothenate kinase (EC 2.7.1.33), encoded by WP_014389009.1 or WP_014389472.1.
- D-4'-Phosphopantothenate + CTP + L-Cysteine => N-((R)-4-Phosphopantothenoyl)-L-cysteine + CMP + H+ + Diphosphate in the cytosol. Phosphopantothenate-cysteine ligase (EC 6.3.2.5), encoded by WP_014388716.1 or WP_014388931.1.
- N-((R)-4-Phosphopantothenoyl)-L-cysteine + H+ => CO2 + Pantetheine 4'-phosphate in the cytosol. Phosphopantothenoylcysteine decarboxylase (EC 4.1.1.36), encoded by WP_014388716.1 or WP_014388931.1.
- ATP + H+ + Pantetheine 4'-phosphate => Dephospho-CoA + Diphosphate in the cytosol. Pantetheine-phosphate adenylyltransferase (EC 2.7.7.3), encoded by WP_014388359.1.
- ATP + Dephospho-CoA => ADP + CoA + H+ in the cytosol. Dephospho-CoA kinase (EC 2.7.1.24), encoded by WP_014388924.1.
- L-Aspartate + O2 => H+ + Hydrogen peroxide + Iminoaspartate in the cytosol. L-aspartate oxidase (EC 1.4.3.16), no gene assigned.
- Dihydroxyacetone phosphate + Iminoaspartate => 2 H2O + Phosphate + Quinolinate in the cytosol. Quinolinate synthase (EC 2.5.1.72), no gene assigned.
- 2 H+ + 5-Phospho-alpha-D-ribose 1-diphosphate + Quinolinate => CO2 + Nicotinate D-ribonucleotide + Diphosphate in the cytosol. Nicotinate-nucleotide diphosphorylase (carboxylating) (EC 2.4.2.19), encoded by WP_014387895.1.
- L-Cysteine + Dethiobiotin => L-Alanine + Biotin + 2 H+ in the cytosol. Biotin synthase (ala-L producing), encoded by WP_014389463.1.
- Dethiobiotin + 2 Sulfur <=> Biotin + Hydrogen sulfide in the cytosol. Biotin synthase (EC 2.8.1.6), no gene assigned.
- S-Adenosyl-L-methionine + Dethiobiotin + Sulfur => Biotin + 5'-Deoxyadenosine + H+ + L-Methionine in the cytosol. Biotin synthase (EC 2.8.1.6), encoded by WP_014389463.1.
- D-Ribulose 5-phosphate => 3,4-dihydroxy-2-butanone 4-phosphate + Formate + H+ in the cytosol. 3,4-Dihydroxy-2-butanone-4-phosphate synthase (EC 4.1.99.12), encoded by WP_014388769.1.
- 4-(1-D-Ribitylamino)-5-aminouracil + 3,4-dihydroxy-2-butanone 4-phosphate => 6,7-Dimethyl-8-(1-D-ribityl)lumazine + 2 H2O + Phosphate in the cytosol. Riboflavin synthase (EC 2.5.1.78), encoded by WP_014389165.1 or WP_014389591.1 or (WP_014389165.1 and WP_014389591.1).
- 2 6,7-Dimethyl-8-(1-D-ribityl)lumazine => 4-(1-D-Ribitylamino)-5-aminouracil + Riboflavin in the cytosol. Riboflavin synthase (EC 2.5.1.9), encoded by WP_014389165.1 or (WP_014389165.1 and WP_014389591.1).
- ATP + Riboflavin => ADP + FMN + H+ in the cytosol. Riboflavin kinase (EC 2.7.1.26), encoded by WP_014389465.1.
- ATP + FMN + H+ => FAD + Diphosphate in the cytosol. FMN adenylyltransferase (EC 2.7.7.2), encoded by WP_014389465.1.
- FMN + H+ + NADH => Reduced FMN + NAD+ in the cytosol. FMN reductase (EC 1.5.1.42), encoded by WP_014387459.1.
- D-Erythrose 4-phosphate + H2O + NAD+ <=> 4-Phospho-D-erythronate + 2 H+ + NADH in the cytosol. Erythrose 4-phosphate dehydrogenase (EC 1.2.1.72), encoded by WP_014388416.1 or WP_014389175.1.
- 4-Phospho-D-erythronate + NAD+ <=> H+ + NADH + 2-Oxo-3-hydroxy-4-phosphobutanoate in the cytosol. Erythronate 4-phosphate (4per) dehydrogenase (EC 1.1.1.290), encoded by WP_014389561.1.
- ATP + GDP => AMP + H+ + Guanosine 3',5'-bis(diphosphate) in the cytosol. GDP diphosphokinase (EC 2.7.6.5), encoded by WP_014388133.1.
- H2O + Guanosine 3',5'-bis(diphosphate) => GDP + Diphosphate in the cytosol. Guanosine-3',5'-bis(diphosphate) 3'-diphosphatase (EC 3.1.7.2), encoded by WP_014387865.1.
- Oxidized glutathione + H+ + NADPH <=> 2 Reduced glutathione + NADP+ in the cytosol. Glutathione oxidoreductase (EC 1.8.1.7), no gene assigned.
- GTP + H2O => 2-Amino-4-hydroxy-6-(erythro-1,2,3-trihydroxypropyl)dihydropteridine triphosphate + Formate + H+ in the cytosol. GTP cyclohydrolase I (EC 3.5.4.16), encoded by WP_014387639.1.
- 2-Amino-4-hydroxy-6-(erythro-1,2,3-trihydroxypropyl)dihydropteridine triphosphate + H2O => Dihydroneopterin monophosphate + H+ + Diphosphate in the cytosol. Dihydroneopterin triphosphate pyrophosphatase (EC 3.6.1.67), encoded by WP_014388242.1 or WP_014388580.1.
- Dihydroneopterin monophosphate + H2O => Dihydroneopterin + Phosphate in the cytosol. Dihydroneopterin monophosphate dephosphorylase (EC 3.6.1.-), encoded by WP_014388242.1 or WP_014388580.1.
- Dihydroneopterin <=> 6-hydroxymethyl dihydropterin + Glycolaldehyde in the cytosol. Dihydroneopterin aldolase reversible (EC 4.1.2.25), encoded by WP_014387164.1 or WP_014388312.1.
- 6-hydroxymethyl dihydropterin + ATP => 6-hydroxymethyl-dihydropterin pyrophosphate + AMP + H+ in the cytosol. 6-hydroxymethyl-dihydropterin pyrophosphokinase (EC 2.7.6.3), no gene assigned.
- GTP + 3 H2O => 2,5-Diamino-6-(ribosylamino)-4-(3H)-pyrimidinone 5'-phosphate + Formate + 2 H+ + Diphosphate in the cytosol. GTP cyclohydrolase II (25drapp) (EC 3.5.4.25), encoded by WP_014388769.1.
- 2,5-Diamino-6-(ribosylamino)-4-(3H)-pyrimidinone 5'-phosphate + H+ + H2O => 5-Amino-6-(5'-phosphoribosylamino)uracil + Ammonium in the cytosol. Diaminohydroxyphosphoribosylaminopryrimidine deaminase (25drapp) (EC 3.5.4.26), encoded by WP_014387854.1.
- 5-Amino-6-(5'-phosphoribosylamino)uracil + H+ + NADPH => 5-Amino-6-(5'-phosphoribitylamino)uracil + NADP+ in the cytosol. 5-amino-6-(5-phosphoribosylamino)uracil reductase (EC 1.1.1.193), encoded by WP_014387854.1 or (WP_014389165.1 and WP_014389591.1).
- 5-Amino-6-(5'-phosphoribitylamino)uracil + H2O => 4-(1-D-Ribitylamino)-5-aminouracil + Phosphate in the cytosol. Pyrimidine phosphatase (EC 3.1.3.-), encoded by WP_014389165.1 and WP_014389591.1.
- ATP + GTP => AMP + Guanosine 3'-diphosphate 5'-triphosphate + H+ in the cytosol. GTP diphosphokinase (EC 2.7.6.5), encoded by WP_014388133.1.
- Guanosine 3'-diphosphate 5'-triphosphate + H2O => GTP + Diphosphate in the cytosol. Guanosine 3'-diphosphate 5'-triphosphate 3'-diphosphatase (EC 3.1.7.2), encoded by WP_014387865.1.
- Chorismate <=> Isochorismate in the cytosol. Isochorismate synthase (EC 5.4.4.2), encoded by WP_014389023.1.
- Isopentenyl diphosphate <=> Dimethylallyl diphosphate in the cytosol. Isopentenyl-diphosphate D-isomerase (EC 5.3.3.2), encoded by WP_014389154.1.
- Dimethylallyl diphosphate + Isopentenyl diphosphate => Geranyl diphosphate + Diphosphate in the cytosol. Dimethylallyltranstransferase (EC 2.5.1.1), encoded by WP_014387372.1 or WP_014389381.1.
- Geranyl diphosphate + Isopentenyl diphosphate => Farnesyl diphosphate + Diphosphate in the cytosol. Geranyltranstransferase (EC 2.5.1.10), encoded by WP_014387372.1 or WP_014388041.1 or WP_014389381.1.
- Farnesyl diphosphate + 5 Isopentenyl diphosphate => All-trans-Octaprenyl diphosphate + 5 Diphosphate in the cytosol. Octaprenyl pyrophosphate synthase (EC 2.5.1.90), encoded by WP_014389381.1.
- Farnesyl diphosphate + 8 Isopentenyl diphosphate => 8 Diphosphate + Undecaprenyl diphosphate in the cytosol. Undecaprenyl diphosphate synthase (EC 2.5.1, 2.5.1.31, 2.5.1.), encoded by WP_014387518.1.
- H+ + Octanoyl-ACP (n-C8:0ACP) => Acyl carrier protein + Octanoate (protein bound) in the cytosol. Lipoyl(octanoyl) transferase, encoded by WP_041252085.1.
- [4Fe-4S] iron-sulfur cluster + 2 S-Adenosyl-L-methionine + H+ + NAD+ + Octanoate (protein bound) => [2Fe-2S] iron-sulfur cluster + 2 5'-Deoxyadenosine + 2 Fe2+ + Lipoate (protein bound) + 2 L-Methionine + NADH in the cytosol. Lipoate synthase, encoded by WP_014389174.1.
- [2Fe-2S] iron-sulfur cluster + S-Adenosyl-L-methionine + Dethiobiotin => [2Fe-1S] desulfurated iron-sulfur cluster + Biotin + 5'-Deoxyadenosine + H+ + L-Methionine in the cytosol. Biotin synthase, encoded by WP_014389463.1.
- [2Fe-1S] desulfurated iron-sulfur cluster + ATP + H2O + SufBCD scaffold complex + SufSE with bound sulfur => ADP + 5 H+ + Phosphate + SufBCD with bound [2Fe-2S] cluster + SufSE sulfur acceptor complex in the cytosol. SUF [2Fe-2S] regeneration, encoded by WP_014387194.1 and WP_014387195.1 and WP_014387196.1 and WP_014387197.1 and WP_014387199.1.
- ATP + FADH2 + 2 Fe2+ + H2O + SufBCD with bound [2Fe-2S] cluster + 2 SufSE with bound sulfur => ADP + FAD + 7 H+ + Phosphate + SufBCD with two bound [2Fe-2S] clusters + 2 SufSE sulfur acceptor complex in the cytosol. SUF [2Fe-2S] Synthesis II, no gene assigned.
- FADH2 + 2 H+ + SufBCD with two bound [2Fe-2S] clusters => FAD + SufBCD with bound [4Fe-4S] cluster in the cytosol. SUF [4Fe-4S] Reduction, encoded by WP_014387194.1 and WP_014387195.1 and WP_014387196.1.
- 4 H+ + SufBCD with bound [4Fe-4S] cluster => [4Fe-4S] iron-sulfur cluster + SufBCD scaffold complex in the cytosol. SUF [4Fe-4S] Transfer, no gene assigned.
- L-Cysteine + SufSE sulfur acceptor complex => L-Alanine + SufSE with bound sulfur in the cytosol. SUF Cysteine desulfuration, encoded by WP_014387197.1 and WP_014387199.1.
- 3-Methyl-2-oxobutanoate + H2O + 5,10-Methylenetetrahydrofolate => 2-Dehydropantoate + 5,6,7,8-Tetrahydrofolate in the cytosol. 3-methyl-2-oxobutanoate hydroxymethyltransferase (EC 2.1.2.11), encoded by WP_014388777.1.
- 2-Dehydropantoate + H+ + NADPH => NADP+ + (R)-Pantoate in the cytosol. 2-dehydropantoate 2-reductase (EC 1.1.1.169), no gene assigned.
- H2O + NAD+ => AMP + 2 H+ + NMN in the cytosol. NAD diphosphatase (EC 3.6.1.9), encoded by WP_014388940.1.
- ATP + H+ + NMN => NAD+ + Diphosphate in the cytosol. Nicotinamide-nucleotide adenylyltransferase (EC 2.7.7.18), encoded by WP_014388951.1.
- ATP + NAD+ => ADP + H+ + NADP+ in the cytosol. NAD kinase (EC 2.7.1.23), encoded by WP_014387520.1.
- ATP + Deamino-NAD+ + Ammonium => AMP + H+ + NAD+ + Diphosphate in the cytosol. NAD synthase (nh3) (EC 6.3.1.5), encoded by WP_014389389.1.
- H2O + NMN => Phosphate + N Ribosylnicotinamide C11H15N2O5 in the extracellular space. Nmn hydrolysis (EC 3.1.3.5), encoded by WP_014389153.1.
- H2O + Nicotinamide => Nicotinate + Ammonium in the cytosol. Nicotinamidase (EC 3.5.1.19), no gene assigned.
- ATP + Pyridoxal => ADP + H+ + Pyridoxal 5'-phosphate in the cytosol. Pyridoxal kinase (EC 2.7.1.35), no gene assigned.
- ATP + Thiamin => ADP + H+ + Thiamin monophosphate in the cytosol. Thiamine kinase (EC 2.7.1.89), no gene assigned.
- ATP + Thiamin monophosphate => ADP + Thiamine diphosphate in the cytosol. Thiamine-phosphate kinase (EC 2.7.4.16), encoded by WP_014389689.1.